One subsystem of 16bestgem Fucus serratus MALE, a genome-scale metabolic model of Fucus serratus: 8 reactions and 36 genes.

reaction | equation | compartment | EC | gene rule | PMID
(S)-Malate hydro-lyase | (S)-malate ⇌ fumarate + H2O | cytosol | - | (F_serratus_M_contig2_5975_1) or (F_serratus_M_contig895_20305_1 and F_serratus_M_contig895_20304_1 and F_serratus_M_contig198_5808_1) or (F_serratus_M_contig895_20305_1) or (F_serratus_M_contig611_16853_1) or (F_serratus_M_contig198_5808_1) or (F_serratus_M_contig2777_8911_1) | -
Beta-ketoglutaric-isocitric carboxylase | D-threo-isocitrate + NAD+ → 2-oxoglutarate + CO2 + NADH | cytosol | - | (F_serratus_M_contig769_18933_1) or (F_serratus_M_contig114_1219_1 and F_serratus_M_contig114_1220_1) or (F_serratus_M_contig2056_6272_1) | -
2-oxoglutarate dehydrogenase complex | 2-oxoglutarate + CoA + NAD+ → succinyl-CoA + CO2 + NADH | cytosol | - | (F_serratus_M_contig173_4651_1) or (F_serratus_M_contig124_1830_1) or (F_serratus_M_contig205_6233_1) | -
Succinate:CoA ligase (ADP-forming) | succinate + CoA + ATP ⇌ succinyl-CoA + ADP + phosphate | cytosol | - | (F_serratus_M_contig423_13040_1) or (F_serratus_M_contig100_110_1) | -
Succinate:CoA ligase (GDP-forming) | succinate + GTP + CoA ⇌ succinyl-CoA + GDP + phosphate | cytosol | - | (F_serratus_M_contig100_110_1) or (F_serratus_M_contig423_13040_1) | -
(S)-malate:NAD+ oxidoreductase | (S)-malate + NAD+ ⇌ oxaloacetate + NADH + H+ | cytosol | - | (F_serratus_M_contig45_13682_1) or (F_serratus_M_contig1349_2597_1) or (F_serratus_M_contig475_14266_1) or (F_serratus_M_contig7701_18962_1 and F_serratus_M_contig301_9770_1) or (F_serratus_M_contig397_12326_1) or (F_serratus_M_contig45_13682_1 and F_serratus_M_contig475_14266_1) | -
Citrate oxaloacetate-lyase ((pro-3S)-CH2COO- -> acetyl-CoA) | acetyl-CoA + H2O + oxaloacetate → citrate + CoA + H+ | cytosol | - | (F_serratus_M_contig5_14778_1) or (F_serratus_M_contig2286_7148_1 and F_serratus_M_contig2286_7149_1 and F_serratus_M_contig974_21062_1) | -
succinate dehydrogenase (irreversible) | a ubiquinone + succinate → a ubiquinol + fumarate | cytosol | - | (F_serratus_M_contig1710_4568_1) or (F_serratus_M_contig1260_1969_1 and F_serratus_M_contig3611_11542_1) or (F_serratus_M_contig3755_11867_1) or (F_serratus_M_contig1212_1678_1) or (F_serratus_M_contig1260_1969_1) or (F_serratus_M_contig116_1304_1 and F_serratus_M_contig1212_1678_1) or (F_serratus_M_contig3611_11543_1) or (F_serratus_M_contig116_1304_1) or (F_serratus_M_contig4771_14302_1 and F_serratus_M_contig692_18013_1 and F_serratus_M_contig333_10689_1) or (F_serratus_M_contig550_15727_1) | -

Subsystem: TCA cycle III (animals)